Carnitine biosynthesis in Aspergillus clavatus NRRL 1

Class: Amine and polyamine biosynthesis. Proteins placed by automatic annotation (unreviewed entries).

Other members. Genes: ACLA_028230 (A1CR27)
